Pyrimidine catabolism in Marinomonas profundimaris D104
Subsystem of EMBL GEMs Marinomonas profundimaris D104, a genome-scale metabolic model of Marinomonas profundimaris D104. It holds 3 reactions and 1 gene.
The model file names no subsystems; reactions are grouped by the subsystem or pathway that their identifiers have in BiGG, VMH, KEGG or MetaCyc, so a group may be only a fragment of its pathway.

1. Dihydropyrimidinase (5,6-dihydrouracil), EC 3.5.2.2
   5,6-dihydrouracil + H2O → H+ + N-Carbamoyl-beta-alanine  (cytosol)

2. B-ureidopropionase, EC 3.5.1.6
   2 H+ + H2O + N-Carbamoyl-beta-alanine → Beta-Alanine + CO2 + Ammonium  (cytosol)
   Genes: WP_024025627.1

3. Dihydrouracil dehydrogenase (NADP), EC 1.3.1.2
   5,6-dihydrouracil + NADP+ ⇌ H+ + NADPH + Uracil  (cytosol)